Glyoxylate cycle in Paragemmobacter aquarius

Class: Carbohydrate metabolism. Proteins placed by automatic annotation (unreviewed entries).

Sub-pathway: (S)-malate from isocitrate
Step 2 of 2: malate synthase (EC 2.3.3.9). Genes: glcB (HYN69_07090, A0A2S0UKG4)
  glyoxylate + acetyl-CoA + H2O = (S)-malate + CoA + H(+) [RHEA:18181]
